A KEGG organism pathway
Organism: Pseudoxanthomonas mexicana (Prokaryotes > Bacteria > other Gammaproteobacteria > Pseudoxanthomonas)
Genes are placed on KEGG's reference pathway by orthology. The organism may not use every step.

## Reactions
L-Tyrosine <=> 3-(4-Hydroxyphenyl)pyruvate. L-Tyrosine + 2-Oxoglutarate <=> 3-(4-Hydroxyphenyl)pyruvate + L-Glutamate (R00734, EC 2.6.1.1, 2.6.1.57, 2.6.1.9). Catalysed by aspartate aminotransferase: H4W19_18125; histidinol-phosphate aminotransferase: H4W19_02525; aromatic-amino-acid transaminase: H4W19_05845.
Prephenate => 3-(4-Hydroxyphenyl)pyruvate. Prephenate + NAD+ <=> 3-(4-Hydroxyphenyl)pyruvate + CO2 + NADH + H+ (R01728, EC 1.3.1.12). Catalysed by prephenate dehydrogenase: H4W19_03525.

This pathway is Novobiocin biosynthesis - Pseudoxanthomonas mexicana.
KEGG pathway pmex00401
Class: Metabolism > Biosynthesis of other secondary metabolites
